Organism: Boletus reticuloceps. Proteins placed by automatic annotation (unreviewed entries).

Sub-pathway: thiamine phosphate from 4-amino-2-methyl-5-diphosphomethylpyrimidine and 4-methyl-5-(2-phosphoethyl)-thiazole
Step 1 of 1: thiamine phosphate synthase (EC 2.5.1.3); hydroxyethylthiazole kinase (EC 2.7.1.50). Genes: JVT61DRAFT_13719 (A0A8I2YRK3)
  2-(2-carboxy-4-methylthiazol-5-yl)ethyl phosphate + 4-amino-2-methyl-5-(diphosphooxymethyl)pyrimidine + 2 H(+) = thiamine phosphate + CO2 + diphosphate [RHEA:47848]
  4-methyl-5-(2-phosphooxyethyl)-thiazole + 4-amino-2-methyl-5-(diphosphooxymethyl)pyrimidine + H(+) = thiamine phosphate + diphosphate [RHEA:22328]
  2-[(2R,5Z)-2-carboxy-4-methylthiazol-5(2H)-ylidene]ethyl phosphate + 4-amino-2-methyl-5-(diphosphooxymethyl)pyrimidine + 2 H(+) = thiamine phosphate + CO2 + diphosphate [RHEA:47844]
  5-(2-hydroxyethyl)-4-methylthiazole + ATP = 4-methyl-5-(2-phosphooxyethyl)-thiazole + ADP + H(+) [RHEA:24212]
Step 1 of 1: thiamine phosphate synthase (EC 2.5.1.3); hydroxyethylthiazole kinase (EC 2.7.1.50). Genes: JVT61DRAFT_7881 (A0A8I3A6X6)
  2-(2-carboxy-4-methylthiazol-5-yl)ethyl phosphate + 4-amino-2-methyl-5-(diphosphooxymethyl)pyrimidine + 2 H(+) = thiamine phosphate + CO2 + diphosphate [RHEA:47848]
  2-[(2R,5Z)-2-carboxy-4-methylthiazol-5(2H)-ylidene]ethyl phosphate + 4-amino-2-methyl-5-(diphosphooxymethyl)pyrimidine + 2 H(+) = thiamine phosphate + CO2 + diphosphate [RHEA:47844]
  4-methyl-5-(2-phosphooxyethyl)-thiazole + 4-amino-2-methyl-5-(diphosphooxymethyl)pyrimidine + H(+) = thiamine phosphate + diphosphate [RHEA:22328]
  5-(2-hydroxyethyl)-4-methylthiazole + ATP = 4-methyl-5-(2-phosphooxyethyl)-thiazole + ADP + H(+) [RHEA:24212]

Pathway: thiamine diphosphate biosynthesis (cofactor biosynthesis) in Boletus reticuloceps.
